Organism: Kluyvera cryocrescens. Proteins placed by automatic annotation (unreviewed entries).

Member: preQ1 synthase (EC 1.7.1.13). Genes: queF (NCTC12993_02604, A0A2X3DV48)
  7-aminomethyl-7-carbaguanine + 2 NADP(+) = 7-cyano-7-carbaguanine + 2 NADPH + 3 H(+) [RHEA:13409]
Member: tRNA-guanosine(34) preQ1 transglycosylase (EC 2.4.2.29). Genes: tgt (NCTC12993_07658, A0A2X3EDV4)
  7-aminomethyl-7-carbaguanine + guanosine(34) in tRNA = 7-aminomethyl-7-carbaguanosine(34) in tRNA + guanine [RHEA:24104]
Member: S-adenosylmethionine:tRNA ribosyltransferase-isomerase (EC 2.4.99.17). Genes: queA (NCTC12993_07657, A0A2X3DUY1)
  7-aminomethyl-7-carbaguanosine(34) in tRNA + S-adenosyl-L-methionine = epoxyqueuosine(34) in tRNA + adenine + L-methionine + 2 H(+) [RHEA:32155]

Pathway: tRNA-queuosine biosynthesis (trna modification) in Kluyvera cryocrescens.
